MapMan bin: External stimuli response > pathogen > effector-triggered immunity (ETI) network > EDS1-PAD4/SAG101 signalling heterodimers
Species: Elaeis guineensis
Database: MapMan bin assignment (PLAZA 5.0)
Identifier: 26.9.2.4
Parent bin: External stimuli response > pathogen > effector-triggered immunity (ETI) network
Child terms with annotated genes: External stimuli response > pathogen > effector-triggered immunity (ETI) network > EDS1-PAD4/SAG101 signalling heterodimers > component EDS1 (4); External stimuli response > pathogen > effector-triggered immunity (ETI) network > EDS1-PAD4/SAG101 signalling heterodimers > component PAD4 (2)

External stimuli response > pathogen > effector-triggered immunity (ETI) network > EDS1-PAD4/SAG101 signalling heterodimers > component EDS1 (4):
- p5.00_sc00037_p0012
- p5.00_sc00044_p0098
- p5.00_sc00045_p0111
- p5.00_sc00845_p0005

External stimuli response > pathogen > effector-triggered immunity (ETI) network > EDS1-PAD4/SAG101 signalling heterodimers > component PAD4 (2):
- p5.00_sc00045_p0111
- p5.00_sc00845_p0005
